Organism: Pilibacter termitis. Proteins placed by automatic annotation (unreviewed entries).

Sub-pathway: glycine from L-serine
Step 1 of 1: glycine hydroxymethyltransferase (EC 2.1.2.1). Genes: glyA (SAMN02745116_02481, A0A1T4R7R8)
  (6R)-5,10-methylene-5,6,7,8-tetrahydrofolate + glycine + H2O = (6S)-5,6,7,8-tetrahydrofolate + L-serine [RHEA:15481]

Pathway: glycine biosynthesis (amino-acid biosynthesis) in Pilibacter termitis.
